# Sphingolipid metabolism - Enterobacter lignolyticus SCF1
KEGG pathway esc00600
Organism: Enterobacter lignolyticus SCF1 (Prokaryotes > Bacteria > Enterobacteria > Pluralibacter)
Genes are placed on KEGG's reference pathway by orthology. The organism may not use every step.
Class: Metabolism > Lipid metabolism

Reactions
  Digalactosylceramide => Galactosylceramide. Digalactosylceramide + H2O <=> Galactosylceramide + D-Galactose (R04019, EC 3.2.1.22). Catalysed by alpha-galactosidase: Entcl_3271.
  Sulfatide => Galactosylceramide. Sulfatide + H2O <=> Galactosylceramide + Sulfate (R04856, EC 3.1.6.1). Catalysed by arylsulfatase: Entcl_0966.
  Lactosylceramide => Glucosylceramide. Lactosylceramide + H2O <=> Glucosylceramide + D-Galactose (R03355, EC 3.2.1.23). Catalysed by beta-galactosidase: Entcl_3339.
  Gangliotriaosylceramide-II3 sulfate => Lactosylceramide sulfate. Gangliotriaosylceramide-II3 sulfate + H2O <=> Lactosylceramide sulfate + N-Acetyl-D-galactosamine (R12963, EC 3.2.1.52). Catalysed by hexosaminidase: Entcl_3908.
  Globoside => alpha-D-Galactosyl-(1->4)-beta-D-galactosyl-(1->4)-beta-D-glucosyl-(1<->1)-ceramide. alpha-D-Galactosyl-(1->4)-beta-D-galactosyl-(1->4)-beta-D-glucosyl-(1<->1)-ceramide + N-Acetyl-D-galactosamine <=> Globoside + H2O (R04184, EC 3.2.1.52). Catalysed by hexosaminidase: Entcl_3908.
  alpha-D-Galactosyl-(1->4)-beta-D-galactosyl-(1->4)-beta-D-glucosyl-(1<->1)-ceramide => Lactosylceramide. alpha-D-Galactosyl-(1->4)-beta-D-galactosyl-(1->4)-beta-D-glucosyl-(1<->1)-ceramide + H2O <=> D-Galactose + Lactosylceramide (R03618, EC 3.2.1.22). Catalysed by alpha-galactosidase: Entcl_3271.
  N-Acetyl-D-galactosaminyl-(N-acetylneuraminyl)-D-galactosyl-D-glucosylceramide => GM3. N-Acetyl-D-galactosaminyl-(N-acetylneuraminyl)-D-galactosyl-D-glucosylceramide + H2O <=> GM3 + N-Acetyl-D-galactosamine (R04586, EC 3.2.1.52). Catalysed by hexosaminidase: Entcl_3908.
  GA2 => Lactosylceramide. GA2 + H2O <=> Lactosylceramide + N-Acetyl-D-galactosamine (R03492, EC 3.2.1.52). Catalysed by hexosaminidase: Entcl_3908.
